Organism: Corynebacterium haematomassiliense. Proteins placed by automatic annotation (unreviewed entries).

Member. Genes: H0193_03275 (A0A7W2EA19)
  a CDP-1,2-diacyl-sn-glycerol + 1D-myo-inositol 3-phosphate = a 1,2-diacyl-sn-glycero-3-phospho-(1D-myo-inositol-3-phosphate) + CMP + H(+) [RHEA:60504]
  1,2-di-(9Z-octadecenoyl)-sn-glycero-3-cytidine-5'-diphosphate + 1D-myo-inositol 3-phosphate = 1,2-di-(9Z-octadecenoyl)-sn-glycero-3-phospho-(1D-myo-inositol-3-phosphate) + CMP + H(+) [RHEA:61216]

Pathway: phosphatidylinositol phosphate biosynthesis (phospholipid metabolism) in Corynebacterium haematomassiliense.
